Organism: Loigolactobacillus bifermentans DSM 20003. Proteins placed by automatic annotation (unreviewed entries).

Other members. Genes: FC07_GL001901 (A0A0R1GJQ9)

Pathway: 1-deoxy-D-xylulose 5-phosphate biosynthesis (metabolic intermediate biosynthesis) in Loigolactobacillus bifermentans DSM 20003.
